# Coronavirus disease - COVID-19 - Lagenorhynchus albirostris (white-beaked dolphin)
KEGG pathway lalb05171
Organism: Lagenorhynchus albirostris (white-beaked dolphin) (Eukaryotes > Animals > Mammals > Artiodactyla)
The steps and any description are KEGG's general ones. This genome's genes are matched to them by orthology.
Class: Human Diseases > Infectious disease: viral

Interactions and regulation (reference wiring, genes placed by orthology)
- Angiotensin II activates AGTR1.
- ACE2 has lost its interaction with Angiotensin (1-7).
- Angiotensin (1-7) has lost its interaction with MAS1.
- CYBB activates Superoxide/Hydrogen peroxide.
- Superoxide/Hydrogen peroxide activates NFKB1/RELA.
- NFKB1/RELA induces expression of TNF, IL6, IL1B, IL12A/IL12B, 132526264 [MMP3], MMP1, 132510837 [CCL2] and CXCL8.
- TNF activates TNFRSF1A.
- TNFRSF1A indirectly activates NFKBIA/NFKBIB.
- HBEGF activates EGFR.
- ADAM17 activates TNF, HBEGF and IL6R.
- RNA has lost its interaction with the complex of RPS2 group (RPS2, RPS3, RPS5, RPS6, RPS8, RPS9, RPS10, RPS11, RPS13, RPS14, RPS15A, RPS16, RPS17, RPS18, RPS19, RPS20, RPS24, RPS28, FAU, 132504981 [RP-S2e], 132506961 [RP-S2e], 132516382 [RP-S4e], 132530939 [RP-S5e], 132525184 [RP-S11e], 132528998 [RP-S15Ae], 132510388 [RP-S20e], 132529261 [RP-S23e], 132516353 [RP-S24e], 132527823 [RP-S27e], 132532365 [RP-S27e], 132524181 [RP-S27Ae], 132523431 [RP-S30e], 132513961 [RP-SAe], 132524043 [RP-SAe]) + RPL3L group (RPL3L, RPL3, RPL4, RPL5, RPL6, RPL7, RPL7A, RPL8, RPL9, RPL10, RPL10L, RPL10A, RPL11, RPL14, RPL15, RPL18, RPL18A, RPL19, RPL21, RPL23, RPL24, RSL24D1, RPL26, RPL26L1, RPL27, RPL34, RPL35, RPL35A, RPL38, UBA52, RPL36AL, RPLP0, RPLP2, 132515795 [RP-L3e], 132523834 [RP-L4e], 132509180 [RP-L5e], 132531482 [RP-L6e], 132521616 [RP-L7e], 132520595 [RP-L9e], 132510808 [RP-L10e], 132527857 [RP-L10e], 132511825 [RP-L10Ae], 132522597 [RP-L18e], 132518701 [RP-L18Ae], 132505153 [RP-L21e], 132507138 [RP-L21e], 132507162 [RP-L21e], 132509605 [RP-L21e], 132515748 [RP-L21e], 132525253 [RP-L21e], 132528955 [RP-L22e], 132530628 [RP-L22e], 132519161 [RP-L23e], 132522902 [RP-L23Ae], 132530076 [RP-L23Ae], 132530320 [RP-L24e], 132516142 [RP-L26e], 132529969 [RP-L34e], 132531636 [RP-L35Ae], 132513424 [RP-L37e], 132522805 [RP-L37e], 132516373 [RP-L39e], 132519861 [RP-L44e], 132526486 [RP-L44e], 132531435 [RP-L44e], 132511145 [RP-LP1], 132530588 [RP-LP1], 132531469 [RP-LP2]).
- IL6 activates IL6R.
- IL6R activates IL6ST.
- IL6ST activates JAK1.
- JAK1 activates STAT3.
- STAT3 activates NFKB1/RELA.
- IL6 activates the complex of IL6R + IL6ST.
- The complex of IL6R + IL6ST activates JAK1.
- 132511397 [FCGR2A] activates SYK.
- 132511397 [FCGR2A] indirectly activates MAPK3 group (MAPK3, MAPK1, MAPK13, MAPK14, MAPK11, MAPK12).
- SYK activates PIK3CD group (PIK3CD, PIK3CB, PIK3CA, PIK3R3, PIK3R1, PIK3R2) and PLCG1/PLCG2.
- PLCG1/PLCG2 activates Diacylglycerol.
- Diacylglycerol activates PRKCA/PRKCB/PRKCG.
- TLR4/132519720 [TLR2] activates MYD88.
- MYD88 activates IRAK1/IRAK4.
- IRAK1/IRAK4 activates TRAF6.
- TRAF6 activates the complex of MAP3K7 + TAB2.
- TLR7/TLR8 activates IRAK1/IRAK4.
- TLR3 activates TRAF3.
- TRAF3 activates the complex of IKBKE + TBK1.
- The complex of IKBKE + TBK1 activates IRF3 by phosphorylation.
- IRF3 induces expression of 132522930 [IFNA] group (132522930 [IFNA], 132523670 [IFNA], 132523675 [IFNA], 132523677 [IFNA], 132523688 [IFNA]) and IFNB1.
- MAP3K7 indirectly activates MAPK8/MAPK9/MAPK10.
- MAP3K7 activates CHUK/IKBKB/IKBKG by phosphorylation.
- MAPK8/MAPK9/MAPK10 activates JUN/FOS by phosphorylation.
- CHUK/IKBKB/IKBKG phosphorylates NFKBIB/NFKBIA.
- NFKB1/RELA induces expression of NLRP3.
- ISG15 binds IFIH1.
- IFIH1 activates MAVS.
- MAVS activates TRAF3.
- RIGI activates MAVS.
- CASP1 activates IL1B.
- ISG15 binds IRF3.
- CGAS activates Cyclic GMP-AMP.
- TBK1 activates IRF3.
- IFNAR1/IFNAR2 binds JAK1/TYK2.
- JAK1/TYK2 activates STAT1 and STAT2 by phosphorylation.
- STAT2 binds IRF9.
- IRF9 induces expression of 132532248 [OAS], MX2/132520335 [MX] and EIF2AK2.
- STAT1 binds IRF9.
- C1QA group (C1QA, C1QB, C1QC, C1R, C1S) activates C2 and 132527456 [C4].
- CFB activates C3.
- C3 activates C3AR1.
- C5 activates C5 group (C5, C6, C7, C8A, C8B, C8G, C9) and C5AR1.
- C5AR1 indirectly activates SELP and VWF.
- C6 group (C6, C7, C8A, C8B, C8G, C9) activates C5 group.
- MBL2/132507161 [MBL] activates MASP1/MASP2.
- MASP1/MASP2 activates MASP1 and F2.
- MASP1 activates CFD.
- CFD activates C3.
- F2 activates F13A1/132515655 [F13B].

Genes
- PIK3CD (132515254): phosphatidylinositol-4,5-bisphosphate 3-kinase catalytic subunit alpha/beta/delta [K00922; EC 2.7.1.153]
- PIK3CB (132520904): phosphatidylinositol-4,5-bisphosphate 3-kinase catalytic subunit alpha/beta/delta [K00922; EC 2.7.1.153]
- PIK3CA (132521007): phosphatidylinositol-4,5-bisphosphate 3-kinase catalytic subunit alpha/beta/delta [K00922; EC 2.7.1.153]
- PLCG1 (132506479): phosphatidylinositol phospholipase C, gamma-1 [K01116; EC 3.1.4.11]
- ACE (132510692): peptidyl-dipeptidase A [K01283; EC 3.4.15.1]
- 132511931: peptidyl-dipeptidase A [K01283; EC 3.4.15.1]
- F2 (132525172): coagulation factor II (thrombin) [K01313; EC 3.4.21.5]
- C1R (132529907): complement component 1, r subcomponent [K01330; EC 3.4.21.41]
- C1S (132529176): complement component 1, s subcomponent [K01331; EC 3.4.21.42]
- C2 (132527459): complement component 2 [K01332; EC 3.4.21.43]
- CFD (132517851): complement factor D [K01334; EC 3.4.21.46]
- CFB (132527458): complement factor B [K01335; EC 3.4.21.47]
- CASP1 (132525375): caspase 1 [K01370; EC 3.4.22.36]
- MMP1 (132525370): matrix metalloproteinase-1 (interstitial collagenase) [K01388; EC 3.4.24.7]
- 132526264: matrix metalloproteinase-3 (stromelysin 1, progelatinase) [K01394; EC 3.4.24.17]
- NFKB1 (132519670): nuclear factor NF-kappa-B p105 subunit [K02580]
- NFKBIB (132510047): NF-kappa-B inhibitor beta [K02581]
- PIK3R3 (132514819): phosphoinositide-3-kinase regulatory subunit alpha/beta/delta [K02649]
- PIK3R1 (132516864): phosphoinositide-3-kinase regulatory subunit alpha/beta/delta [K02649]
- PIK3R2 (132517475): phosphoinositide-3-kinase regulatory subunit alpha/beta/delta [K02649]
- PRKCA (132511773): classical protein kinase C alpha type [K02677; EC 2.7.11.13]
- 132511825: large subunit ribosomal protein L10Ae [K02865]
- RPL10A (132527267): large subunit ribosomal protein L10Ae [K02865]
- 132510808: large subunit ribosomal protein L10e [K02866]
- RPL10 (132513830): large subunit ribosomal protein L10e [K02866]
- 132527857: large subunit ribosomal protein L10e [K02866]
- RPL10L (132530370): large subunit ribosomal protein L10e [K02866]
- RPL11 (132515125): large subunit ribosomal protein L11e [K02868]
- RPL14 (132527111): large subunit ribosomal protein L14e [K02875]
- RPL15 (132520821): large ribosomal subunit protein eL15 [K02877]
- RPL18A (132518657): large subunit ribosomal protein L18Ae [K02882]
- 132518701: large subunit ribosomal protein L18Ae [K02882]
- RPL18 (132510492): large subunit ribosomal protein L18e [K02883]
- 132522597: large subunit ribosomal protein L18e [K02883]
- RPL19 (132511587): large subunit ribosomal protein L19e [K02885]
- 132505153: large ribosomal subunit protein eL21 [K02889]
- 132507138: large ribosomal subunit protein eL21-like [K02889]
- 132507162: large ribosomal subunit protein eL21-like [K02889]
- RPL21 (132508966): large ribosomal subunit protein eL21 [K02889]
- 132509605: large ribosomal subunit protein eL21-like [K02889]
- 132515748: large ribosomal subunit protein eL21-like [K02889]
- 132525253: large ribosomal subunit protein eL21-like [K02889]
- 132528955: large ribosomal subunit protein eL22 [K02891]
- 132530628: large ribosomal subunit protein eL22-like [K02891]
- 132522902: LOW QUALITY PROTEIN: large ribosomal subunit protein uL23-like [K02893]
- 132530076: large ribosomal subunit protein uL23-like [K02893]
- RPL23 (132511021): large subunit ribosomal protein L23e [K02894]
- 132519161: large subunit ribosomal protein L23e [K02894]
- RPL24 (132521226): large subunit ribosomal protein L24e [K02896]
- 132530320: large subunit ribosomal protein L24e [K02896]
- RSL24D1 (132531506): large subunit ribosomal protein L24e [K02896]
- RPL26 (132511442): large subunit ribosomal protein L26e [K02898]
- 132516142: large subunit ribosomal protein L26e [K02898]
- RPL26L1 (132518591): large subunit ribosomal protein L26e [K02898]
- RPL27 (132512062): large subunit ribosomal protein L27e [K02901]
- RPL34 (132519977): large subunit ribosomal protein L34e [K02915]
- 132529969: large subunit ribosomal protein L34e [K02915]
- RPL35A (132521133): large ribosomal subunit protein eL33 [K02917]
- 132531636: large ribosomal subunit protein eL33-like [K02917]
- RPL35 (132522745): large subunit ribosomal protein L35e [K02918]
- 132513424: large ribosomal subunit protein eL37-like [K02922]
- 132522805: large ribosomal subunit protein eL37-like [K02922]
- RPL38 (132511738): large subunit ribosomal protein L38e [K02923]
- 132516373: large ribosomal subunit protein eL39-like [K02924]
- RPL3L (132505821): large subunit ribosomal protein L3e [K02925]
- 132515795: large subunit ribosomal protein L3e [K02925]
- RPL3 (132528810): large subunit ribosomal protein L3e [K02925]
- UBA52 (132517493): ubiquitin-large subunit ribosomal protein L40e [K02927]
- RPL36AL (132516707): ribosomal protein eL42-like [K02929]
- 132519861: large ribosomal subunit protein eL42 [K02929]
- 132526486: large ribosomal subunit protein eL42-like [K02929]
- 132531435: large ribosomal subunit protein eL42-like [K02929]
- RPL4 (132522238): large subunit ribosomal protein L4e [K02930]
- 132523834: large subunit ribosomal protein L4e [K02930]
- 132509180: LOW QUALITY PROTEIN: large ribosomal subunit protein uL18-like [K02932]
- RPL5 (132514625): (RefSeq) large ribosomal subunit protein uL18 [K02932]
- RPL6 (132503914): large subunit ribosomal protein L6e [K02934]
- 132531482: large subunit ribosomal protein L6e [K02934]
- RPL7A (132523210): large subunit ribosomal protein L7Ae [K02936]
- RPL7 (132507783): large subunit ribosomal protein L7e [K02937]
- 132521616: large subunit ribosomal protein L7e [K02937]
- RPL8 (132507769): large subunit ribosomal protein L8e [K02938]
- RPL9 (132519898): large subunit ribosomal protein L9e [K02940]
- 132520595: large subunit ribosomal protein L9e [K02940]
- RPLP0 (132504043): large subunit ribosomal protein LP0 [K02941]
- 132511145: large ribosomal subunit protein P1-like [K02942]
- 132530588: large ribosomal subunit protein P1-like [K02942]
- RPLP2 (132525499): large subunit ribosomal protein LP2 [K02943]
- 132531469: large subunit ribosomal protein LP2 [K02943]
- RPS10 (132527254): small subunit ribosomal protein S10e [K02947]
- RPS11 (132509140): small subunit ribosomal protein S11e [K02949]
- 132525184: small subunit ribosomal protein S11e [K02949]
- RPS13 (132525236): small subunit ribosomal protein S13e [K02953]
- RPS14 (132517223): small subunit ribosomal protein S14e [K02955]
- RPS15A (132505685): small subunit ribosomal protein S15Ae [K02957]
- 132528998: small subunit ribosomal protein S15Ae [K02957]
- RPS16 (132509280): small subunit ribosomal protein S16e [K02960]
- RPS17 (132503919): small subunit ribosomal protein S17e [K02962]
- RPS18 (132527229): small subunit ribosomal protein S18e [K02964]
- RPS19 (132509667): small subunit ribosomal protein S19e [K02966]
- RPS20 (132508326): small subunit ribosomal protein S20e [K02969]
- 132510388: small subunit ribosomal protein S20e [K02969]
- 132529261: small ribosomal subunit protein uS12-like [K02973]
- RPS24 (132507544): small subunit ribosomal protein S24e [K02974]
- 132516353: small subunit ribosomal protein S24e [K02974]
- 132524181: ubiquitin-ribosomal protein eS31 fusion protein-like [K02977]
- 132527823: small ribosomal subunit protein eS27-like [K02978]
- 132532365: small ribosomal subunit protein eS27-like [K02978]
- RPS28 (132517673): small subunit ribosomal protein S28e [K02979]
- RPS2 (132504742): small ribosomal subunit protein uS5 [K02981]
- 132504981: LOW QUALITY PROTEIN: small ribosomal subunit protein uS5-like [K02981]
- 132506961: LOW QUALITY PROTEIN: small ribosomal subunit protein uS5 [K02981]
- 132523431: LOW QUALITY PROTEIN: ubiquitin-like protein FUBI [K02983]
- FAU (132525106): ubiquitin-like FUBI-ribosomal protein eS30 fusion protein [K02983]
- RPS3 (132526156): small subunit ribosomal protein S3e [K02985]
- 132516382: small ribosomal subunit protein eS4, X isoform-like [K02987]
- RPS5 (132509655): small subunit ribosomal protein S5e [K02989]
- 132530939: small subunit ribosomal protein S5e [K02989]
- RPS6 (132523661): small ribosomal subunit protein eS6 [K02991]
- RPS8 (132514843): small subunit ribosomal protein S8e [K02995]
- RPS9 (132509827): small subunit ribosomal protein S9e [K02997]
- 132513961: small ribosomal subunit protein uS2-like [K02998]
- 132524043: small ribosomal subunit protein uS2 [K02998]
- TNF (132528203): tumor necrosis factor superfamily, member 2 [K03156]
- TNFRSF1A (132530054): tumor necrosis factor receptor superfamily member 1A [K03158]
- TRAF3 (132524243): TNF receptor-associated factor 3 [K03174]
- TRAF6 (132525849): TNF receptor-associated factor 6 [K03175; EC 2.3.2.27]
- VWF (132530057): von Willebrand factor [K03900]
- FGA (132519229): fibrinogen alpha chain [K03903]
- FGB (132519228): fibrinogen beta chain [K03904]
- FGG (132519230): fibrinogen gamma chain [K03905]
- 132515655: coagulation factor XIII B polypeptide [K03906]
- F13A1 (132528254): coagulation factor XIII A1 polypeptide [K03917; EC 2.3.2.13]
- C1QA (132516341): complement C1q subcomponent subunit A [K03986]
- C1QB (132516338): complement C1q subcomponent subunit B [K03987]
- C1QC (132516340): complement C1q subcomponent subunit C [K03988]
- 132527456: complement component 4 [K03989]
- C3 (132518715): complement component 3 [K03990]
- MBL2 (132506926): mannose-binding lectin [K03991]
- 132507161: mannose-binding lectin [K03991]
- MASP1 (132521071): mannan-binding lectin serine protease 1 [K03992; EC 3.4.21.-]
- MASP2 (132515239): mannan-binding lectin serine protease 2 [K03993; EC 3.4.21.104]
- C5 (132523395): complement component 5 [K03994]
- C6 (132518029): complement component 6 [K03995]
- C7 (132518871): complement component 7 [K03996]
- C8A (132516169): complement component 8 subunit alpha [K03997]
- C8B (132516168): complement component 8 subunit beta [K03998]
- C8G (132522710): complement component 8 subunit gamma [K03999]
- C9 (132518021): complement component 9 [K04000]
- C3AR1 (132529894): C3a anaphylatoxin chemotactic receptor [K04009]
- C5AR1 (132509466): C5a anaphylatoxin chemotactic receptor 1 [K04010]
- AGTR1 (132520388): angiotensin II receptor type 1 [K04166]
- MAS1 (132530531): proto-oncogene Mas [K04303]
- EGFR (132524903): epidermal growth factor receptor [K04361; EC 2.7.10.1]
- MAPK3 (132504703): mitogen-activated protein kinase 1/3 [K04371; EC 2.7.11.24]
- MAPK1 (132532361): mitogen-activated protein kinase 1/3 [K04371; EC 2.7.11.24]
- FOS (132511387): proto-oncogene protein c-fos [K04379]
- TAB2 (132530646): TAK1-binding protein 2 [K04404]
- MAP3K7 (132530548): mitogen-activated protein kinase kinase kinase 7 [K04427; EC 2.7.11.25]
- MAPK8 (132507378): mitogen-activated protein kinase 8/9/10 (c-Jun N-terminal kinase) [K04440; EC 2.7.11.24]
- MAPK9 (132517357): mitogen-activated protein kinase 8/9/10 (c-Jun N-terminal kinase) [K04440; EC 2.7.11.24]
- MAPK10 (132519247): mitogen-activated protein kinase 8/9/10 (c-Jun N-terminal kinase) [K04440; EC 2.7.11.24]
- MAPK13 (132527277): p38 MAP kinase [K04441; EC 2.7.11.24]
- MAPK14 (132527278): p38 MAP kinase [K04441; EC 2.7.11.24]
- MAPK11 (132528628): p38 MAP kinase [K04441; EC 2.7.11.24]
- MAPK12 (132529799): p38 MAP kinase [K04441; EC 2.7.11.24]
- JUN (132514741): transcription factor AP-1 [K04448]
- CHUK (132507048): inhibitor of nuclear factor kappa-B kinase subunit alpha [K04467; EC 2.7.11.10]
- IL1B (132531226): interleukin 1 beta [K04519]
- STAT3 (132511749): signal transducer and activator of transcription 3 [K04692]
- IRF9 (132517546): interferon regulatory factor 9 [K04693]
- MYD88 (132527158): myeloid differentiation primary response protein MyD88 [K04729]
- IRAK1 (132512935): interleukin-1 receptor-associated kinase 1 [K04730; EC 2.7.11.1]
- IRAK4 (132529675): interleukin-1 receptor-associated kinase 4 [K04733; EC 2.7.11.1]
- NFKBIA (132517023): NF-kappa-B inhibitor alpha [K04734]
- RELA (132525632): transcription factor p65 [K04735]
- IL6R (132513386): interleukin 6 receptor [K05055]
- IL6ST (132516824): interleukin 6 signal transducer [K05060]
- IFNAR1 (132521308): interferon receptor 1 [K05130]
- IFNAR2 (132521306): interferon receptor 2 [K05131]
- TLR3 (132512565): toll-like receptor 3 [K05401]
- TLR7 (132512922): toll-like receptor 7 [K05404]
- IL6 (132524295): interleukin 6 [K05405]
- IL12A (132520455): interleukin 12A [K05406]
- TBK1 (132529282): TANK-binding kinase 1 [K05410; EC 2.7.11.10]
- IRF3 (132510032): interferon regulatory factor 3 [K05411]
- 132522930: interferon alpha-1-like [K05414]
- 132523670: interferon alpha-3-like [K05414]
- 132523675: interferon alpha-1-like [K05414]
- 132523677: interferon alpha-4-like [K05414]
- 132523688: interferon alpha-3-like [K05414]
- IFNB1 (132522916): interferon beta [K05415]
- CSF3 (132510835): granulocyte colony-stimulating factor [K05423]
- IL12B (132518551): interleukin 12B [K05425]
- CSF2 (132518229): granulocyte-macrophage colony-stimulating factor [K05427]
- IL2 (132519498): interleukin 2 [K05429]
- SYK (132523000): spleen tyrosine kinase [K05855; EC 2.7.10.2]
- PLCG2 (132509732): phosphatidylinositol phospholipase C, gamma-2 [K05859; EC 3.1.4.11]
- ADAM17 (132531412): disintegrin and metalloproteinase domain-containing protein 17 [K06059; EC 3.4.24.86]
- 132511397: low affinity immunoglobulin gamma Fc receptor II-a [K06472]
- SELP (132510974): selectin, platelet [K06496]
- NRP1 (132526750): neuropilin 1 [K06724]
- IKBKB (132512776): inhibitor of nuclear factor kappa-B kinase subunit beta [K07209; EC 2.7.11.10]
- IKBKG (132513395): inhibitor of nuclear factor kappa-B kinase subunit gamma [K07210]
- IKBKE (132509251): inhibitor of nuclear factor kappa-B kinase subunit epsilon [K07211; EC 2.7.11.10]
- HBEGF (132517123): heparin-binding EGF-like growth factor [K08523]
- TMPRSS2 (132520733): transmembrane protease serine 2 [K09633; EC 3.4.21.122]
- ACE2 (132513227): angiotensin-converting enzyme 2 [K09708; EC 3.4.17.23]
- CXCL8 (132519295): interleukin 8 [K10030]
- 132519720: toll-like receptor 2 [K10159]
- TLR4 (132523403): toll-like receptor 4 [K10160]
- TLR8 (132513372): toll-like receptor 8 [K10170]
- JAK1 (132514721): Janus kinase 1 [K11217; EC 2.7.10.2]
- TYK2 (132517635): non-receptor tyrosine-protein kinase TYK2 [K11219; EC 2.7.10.2]
- STAT1 (132522212): signal transducer and activator of transcription 1 [K11220]
- STAT2 (132529413): signal transducer and activator of transcription 2 [K11221]
- ISG15 (132515366): ubiquitin cross-reactive protein [K12159]
- RIGI (132523706): ATP-dependent RNA helicase DDX58 [K12646; EC 5.6.2.6]
- IFIH1 (132522343): interferon-induced helicase C domain-containing protein 1 [K12647; EC 5.6.2.6]
- MAVS (132506430): mitochondrial antiviral-signaling protein [K12648]
- CXCL10 (132519282): C-X-C motif chemokine 10 [K12671]
- NLRP3 (132518630): NACHT, LRR and PYD domains-containing protein 3 [K12800]
- 132532248: 2'-5'-oligoadenylate synthetase [K14216; EC 2.7.7.84]
- 132510837: C-C motif chemokine 2 [K14624]
- MX2 (132520334): interferon-induced GTP-binding protein Mx [K14754]
- 132520335: interferon-induced GTP-binding protein Mx [K14754]
- EIF2AK2 (132531755): (RefSeq) interferon-induced, double-stranded RNA-activated protein kinase [K16195; EC 2.7.11.1]
- CGAS (132530336): cyclic GMP-AMP synthase [K17834; EC 2.7.7.86]
- PRKCB (132504690): classical protein kinase C beta type [K19662; EC 2.7.11.13]
- PRKCG (132509757): classical protein kinase C gamma type [K19663; EC 2.7.11.13]
- CYBB (132513311): NADPH oxidase 2 [K21421; EC 1.-.-.-]
